Organism: Flavobacterium lacus. Proteins placed by automatic annotation (unreviewed entries).

Other members. Genes: lspA (B0I10_103292, A0A328X3L4)

Pathway: lipoprotein biosynthesis (signal peptide cleavage) (protein modification) in Flavobacterium lacus.
